Purine nucleoside salvage in Amaricoccus macauensis

Class: Purine metabolism. Proteins placed by automatic annotation (unreviewed entries).

Other members. Genes: HNP73_000880 (A0A840SDN4), HNP73_001296 (A0A840SL70), HNP73_003345 (A0A840SS55)
